EMBL GEMs Hahella ganghwensis DSM 17046: Lipopolysaccharide Biosynthesis / Recycling
Organism: Hahella ganghwensis DSM 17046
47 reactions and 27 genes.
The model file names no subsystems; reactions are grouped by the subsystem or pathway that their identifiers have in BiGG, VMH, KEGG or MetaCyc, so a group may be only a fragment of its pathway.

- D-Arabinose 5-phosphate + H2O + Phosphoenolpyruvate → 3-Deoxy-D-manno-octulosonate 8-phosphate + Phosphate in the cytosol. 3-deoxy -D-manno-octulosonic -acid 8-phosphate synthase (EC 2.5.1.55), encoded by WP_020408269.1.
- H2O + 3-Deoxy-D-manno-octulosonate 8-phosphate → 3-Deoxy-D-manno-2-octulosonate + Phosphate in the cytosol. 3-deoxy-manno-octulosonate-8-phosphatase (EC 3.1.3.45), encoded by WP_020409655.1.
- CTP + 3-Deoxy-D-manno-2-octulosonate → CMP-3-deoxy-D-manno-octulosonate + Diphosphate in the cytosol. 3-deoxy-manno-octulosonate cytidylyltransferase (EC 2.7.7.38), encoded by WP_020406910.1 or WP_020408751.1.
- CMP-3-deoxy-D-manno-octulosonate + 2,3,2'3'-Tetrakis(beta-hydroxymyristoyl)-D-glucosaminyl-1,6-beta-D-glucosamine 1,4'-bisphosphate → CMP + H+ + KDO-lipid IV(A) in the cytosol. 3-deoxy-D-manno-octulosonic acid transferase (EC 2.4.99.12), encoded by WP_026180372.1.
- CMP-3-deoxy-D-manno-octulosonate + KDO-lipid IV(A) → CMP + H+ + KDO(2)-lipid IV(A) in the cytosol. 3-deoxy-D-manno-octulosonic acid transferase (EC 2.4.99.13), encoded by WP_026180372.1.
- Dodecanoyl-ACP (n-C12:0ACP) + KDO(2)-lipid IV(A) → Acyl carrier protein + KDO(2)-lipid IV(A) with laurate in the cytosol. Endotoxin Synthesis (lauroyl transferase) (EC 2.3.1.241), encoded by WP_083921215.1.
- (R)-3-Hydroxytetradecanoyl-[acyl-carrier protein] + UDP-N-acetyl-D-glucosamine ⇌ Acyl carrier protein + UDP-3-O-(3-hydroxytetradecanoyl)-N-acetylglucosamine in the cytosol. UDP-N-acetylglucosamine acyltransferase (EC 2.3.1.129), encoded by WP_020406482.1 or (WP_020406482.1 and WP_020408412.1).
- H2O + UDP-3-O-(3-hydroxytetradecanoyl)-N-acetylglucosamine → Acetate + UDP-3-O-(3-hydroxytetradecanoyl)-D-glucosamine in the cytosol. UDP-3-O-acetylglucosamine deacetylase (EC 3.5.1.108), encoded by WP_020409316.1.
- (R)-3-Hydroxytetradecanoyl-[acyl-carrier protein] + UDP-3-O-(3-hydroxytetradecanoyl)-D-glucosamine → Acyl carrier protein + H+ + UDP-2,3-bis(3-hydroxytetradecanoyl)glucosamine in the cytosol. UDP-3-O-(3-hydroxymyristoyl)glucosamine acyltransferase (EC 2.3.1.191), encoded by WP_020406480.1.
- 2,3-Bis(3-hydroxytetradecanoyl)-beta-D-glucosaminyl 1-phosphate + UDP-2,3-bis(3-hydroxytetradecanoyl)glucosamine → H+ + Lipid A Disaccharide + UDP in the cytosol. Lipid A disaccaride synthase (EC 2.4.1.182), encoded by WP_020406483.1.
- ATP + Lipid A Disaccharide → ADP + H+ + 2,3,2'3'-Tetrakis(beta-hydroxymyristoyl)-D-glucosaminyl-1,6-beta-D-glucosamine 1,4'-bisphosphate in the cytosol. Tetraacyldisaccharide 4'kinase (EC 2.7.1.130), encoded by WP_020408753.1.
- H2O + UDP-2,3-bis(3-hydroxytetradecanoyl)glucosamine → 2 H+ + 2,3-Bis(3-hydroxytetradecanoyl)-beta-D-glucosaminyl 1-phosphate + UMP in the cytosol. UDP-sugar hydrolase (EC 3.6.1.54), encoded by WP_020408453.1 or WP_020409385.1 or WP_020409744.1.
- KDO(2)-lipid IV(A) with laurate + Myristoyl-ACP (n-C14:0ACP) → Acyl carrier protein + KDO(2)-lipid (A) in the cytosol. Endotoxin Synthesis (myristoyl transferase) (EC 2.3.1.243), no gene assigned.
- ADP-L-glycero-D-manno-heptose + KDO(2)-lipid (A) → ADP + H+ + Heptosyl-kdo2-lipidA in the cytosol. Heptosyltransferase I (LPS core synthesis) (EC 2.4), encoded by WP_020410673.1.
- ADP-L-glycero-D-manno-heptose + Heptosyl-kdo2-lipidA → ADP + H+ + Heptosyl-heptosyl-kdo2-lipidA in the cytosol. Heptosyltransferase II (LPS core synthesis) (EC 2), encoded by WP_020410672.1.
- Heptosyl-heptosyl-kdo2-lipidA + UDPglucose → H+ + UDP + Glucosyl-heptosyl-heptosyl-kdo2-lipidA in the cytosol. Glucosyltransferase (LPS core synthesis) (glucosyl-(1->4Hep1)-heptosyl-(1->3)-heptosyl-(1->5)-kdo2-lipidA), encoded by WP_020410675.1.
- ADP-L-glycero-D-manno-heptose + Glucosyl-heptosyl-heptosyl-kdo2-lipidA → ADP + H+ + Heptosyl-glucosyl-heptosyl-heptosyl-kdo2-lipidA in the cytosol. Heptosyltransferase (LPS core synthesis) (heptosyl-(1->3Hep2)-glucosyl-(1->4Hep1)-heptosyl-(1->3)-heptosyl-(1->5)-kdo2-lipidA), no gene assigned.
- ATP [cytosol] + H2O [cytosol] + Heptosyl-glucosyl-heptosyl-heptosyl-kdo2-lipidA [cytosol] → ADP [cytosol] + H+ [cytosol] + Phosphate [cytosol] + Heptosyl-glucosyl-heptosyl-heptosyl-kdo2-lipidA [periplasm]. Geobacter metallireucens modelified lipid A transport via ABC system (periplasm), encoded by WP_020410407.1.
- Undecaprenyl phosphate-4-amino-4-deoxy-L-arabinose + Heptosyl-glucosyl-heptosyl-heptosyl-kdo2-lipidA → Undecaprenyl phosphate + 4-Amino-4-deoxy-L-arabinose modified core oligosaccharide lipid A (G. metallireducens, variant 1) in the periplasm. 4-amino-4-deoxy-L-arabinotransferase (LPS lipid A modification, periplasmic face of membrane)), no gene assigned.
- ATP [cytosol] + H2O [cytosol] + 4-Amino-4-deoxy-L-arabinose modified core oligosaccharide lipid A (G. metallireducens, variant 1) [periplasm] → ADP [cytosol] + H+ [cytosol] + Phosphate [cytosol] + 4-Amino-4-deoxy-L-arabinose modified core oligosaccharide lipid A (G. metallireducens, variant 1) [extracellular space]. G. metallireducens core lipid A transport via ABC system (periplasm to extracellular), no gene assigned.
- Undecaprenyl phosphate [periplasm] → Undecaprenyl phosphate [cytosol]. Undecaprenyl phosphate transport (cytoplasm to periplasm), no gene assigned.
- ATP + Heptosyl-heptosyl-kdo2-lipidA → ADP + H+ + Phospho-heptosyl-heptosyl-kdo2-lipidA in the cytosol. LPS heptose kinase I (LPS core synthesis), no gene assigned.
- ADP-L-glycero-D-manno-heptose + Phospho-heptosyl-heptosyl-kdo2-lipidA → ADP + H+ + Heptosyl-phospho-heptosyl-heptosyl-kdo2-lipidA in the cytosol. Heptosyltransferase III (LPS core synthesis), encoded by WP_020410682.1.
- ATP + Heptosyl-phospho-heptosyl-heptosyl-kdo2-lipidA → ADP + H+ + Phospho-heptosyl-phospho-heptosyl-heptosyl-kdo2-lipidA in the cytosol. LPS heptose kinase II (LPS core synthesis), no gene assigned.
- CMP-3-deoxy-D-manno-octulosonate + Phospho-heptosyl-phospho-heptosyl-heptosyl-kdo2-lipidA → CMP + H+ + Kdo-phospho-heptosyl-phospho-heptosyl-heptosyl-kdo2-lipidA in the cytosol. 3-deoxy-D-manno-octulosonic acid transferase III (LPS core biosynthesis), no gene assigned.
- DTDP-L-rhamnose + Kdo-phospho-heptosyl-phospho-heptosyl-heptosyl-kdo2-lipidA → DTDP + H+ + Inner core oligosaccharide lipid A (E coli) in the cytosol. Rhamnosyltransferase I (LPS core biosynthesis), no gene assigned.
- Inner core oligosaccharide lipid A (E coli) + UDPglucose → Glucosyl-inner core oligosaccharide lipid A + H+ + UDP in the cytosol. Glucosyltransferase I (LPS core synthesis), encoded by WP_020410681.1.
- Glucosyl-inner core oligosaccharide lipid A + UDPglucose → Galactosyl-glucosyl-inner core oligosaccharide lipid A + H+ + UDP in the cytosol. Galactosyltransferase I (LPS core synthesis), no gene assigned.
- Galactosyl-glucosyl-inner core oligosaccharide lipid A + UDPglucose → Glucosyl-galactosyl-glucosyl-inner core oligosaccharide lipid A + H+ + UDP in the cytosol. Glucosyltransferase II (LPS core synthesis), no gene assigned.
- Glucosyl-galactosyl-glucosyl-inner core oligosaccharide lipid A + UDPglucose → Glucosyl-glucosyl-galactosyl-glucosyl-inner core oligosaccharide lipid A + H+ + UDP in the cytosol. Glucosyltransferase III (LPS core synthesis), no gene assigned.
- ADP-L-glycero-D-manno-heptose + Glucosyl-glucosyl-galactosyl-glucosyl-inner core oligosaccharide lipid A → ADP + Core oligosaccharide lipid A + H+ in the cytosol. Heptosyltransferase IV (LPS core synthesis) (EC 2.4.1.56), no gene assigned.
- ATP [cytosol] + Core oligosaccharide lipid A [cytosol] + H2O [cytosol] → ADP [cytosol] + H+ [cytosol] + Phosphate [cytosol] + Core oligosaccharide lipid A [periplasm]. Core oligosaccharide lipid A transport via ABC system (periplasm), encoded by WP_020410407.1.
- Core oligosaccharide lipid A [periplasm] → Core oligosaccharide lipid A [extracellular space]. Core oligosaccharide lipid A transport via vector (periplasm to extracellular), no gene assigned.
- ATP [cytosol] + H2O [cytosol] + KDO(2)-lipid (A) [cytosol] → ADP [cytosol] + H+ [cytosol] + Phosphate [cytosol] + KDO(2)-lipid (A) [periplasm]. Lipid A transport via ABC system (periplasm), encoded by WP_020410407.1.
- KDO(2)-lipid (A) [periplasm] → KDO(2)-lipid (A) [extracellular space]. Lipid A transport via vector (periplasm to extracellular), no gene assigned.
- Cis-hexadec-9-enoyl-[acyl-carrier protein] (n-C16:1) + KDO(2)-lipid IV(A) → Acyl carrier protein + KDO(2)-lipid IV(A) with palmitoleoyl in the cytosol. Endotoxin Synthesis (palmitoleoyl ACP), encoded by WP_083921215.1.
- KDO(2)-lipid IV(A) with palmitoleoyl + Myristoyl-ACP (n-C14:0ACP) → Acyl carrier protein + Cold adapted KDO(2)-lipid (A) in the cytosol. Endotoxin Synthesis (myristoyl transferase), no gene assigned.
- ATP [cytosol] + H2O [cytosol] + Cold adapted KDO(2)-lipid (A) [cytosol] → ADP [cytosol] + H+ [cytosol] + Phosphate [cytosol] + Cold adapted KDO(2)-lipid (A) [periplasm]. Lipid (cold) A transport via ABC system (periplasm), encoded by WP_020410407.1.
- Cold adapted KDO(2)-lipid (A) [periplasm] → Cold adapted KDO(2)-lipid (A) [extracellular space]. Cold lipid A transport via vector (periplasm to extracellular), no gene assigned.
- Sedoheptulose 7-phosphate → D-Glycero-D-manno-heptose 7-phosphate in the cytosol. Sedoheptulose 7-phosphate isomerase (EC 5.3.1.28), encoded by WP_020405113.1 or WP_026180242.1.
- ATP + D-Glycero-D-manno-heptose 7-phosphate → ADP + D-Glycero-D-manno-heptose 1,7-bisphosphate + H+ in the cytosol. D-glycero-D-manno-heptose 7-phosphate kinase, encoded by WP_020410684.1.
- D-Glycero-D-manno-heptose 1,7-bisphosphate + H2O → D-Glycero-D-manno-heptose 1-phosphate + Phosphate in the cytosol. D-glycero-D-manno-heptose 1,7-bisphosphate phosphatase, no gene assigned.
- ATP + D-Glycero-D-manno-heptose 1-phosphate + H+ → ADP-D-glycero-D-manno-heptose + Diphosphate in the cytosol. D-glycero-D-manno-hepose 1-phosphate adenyltransferase (EC 2.7.7.70), encoded by WP_020410684.1.
- ADP-D-glycero-D-manno-heptose → ADP-L-glycero-D-manno-heptose in the cytosol. ADP-D-glycero-D-manno-heptose epimerase (EC 5.1.3.20), no gene assigned.
- NAD+ + UDP-D-glucuronate → CO2 + NADH + UDP-4-keto-pyranose in the cytosol. UDP-glucuronate C-4'' decarboxylase (EC 1.1.1.305), no gene assigned.
- L-Glutamate + UDP-4-keto-pyranose ⇌ 2-Oxoglutarate + Uridine 5''-diphospho-{beta}-4-deoxy-4-amino-L-arabinose in the cytosol. UDP-4''-ketopentose:UDP-4-amino-4-deoxy-L-arabinose aminotransferase (EC 2.6.1.87), encoded by WP_020405747.1 or WP_020406917.1 or WP_051085251.1.
- Undecaprenyl phosphate-4-amino-4-deoxy-L-arabinose [cytosol] → Undecaprenyl phosphate-4-amino-4-deoxy-L-arabinose [periplasm]. Transport (cytoplasm to periplasm), no gene assigned.